Thiamine diphosphate biosynthesis in Paenibacillus curdlanolyticus YK9

Class: Cofactor biosynthesis. Proteins placed by automatic annotation (unreviewed entries).

Sub-pathway: 4-methyl-5-(2-phosphoethyl)-thiazole from 5-(2-hydroxyethyl)-4-methylthiazole
Step 1 of 1: hydroxyethylthiazole kinase (EC 2.7.1.50). Genes: thiM (PaecuDRAFT_0403, E0I3M8)
  5-(2-hydroxyethyl)-4-methylthiazole + ATP = 4-methyl-5-(2-phosphooxyethyl)-thiazole + ADP + H(+) [RHEA:24212]

Sub-pathway: thiamine phosphate from 4-amino-2-methyl-5-diphosphomethylpyrimidine and 4-methyl-5-(2-phosphoethyl)-thiazole
Step 1 of 1: thiamine phosphate synthase (EC 2.5.1.3). Genes: thiE (PaecuDRAFT_1173, E0I6A1)
  4-methyl-5-(2-phosphooxyethyl)-thiazole + 4-amino-2-methyl-5-(diphosphooxymethyl)pyrimidine + H(+) = thiamine phosphate + diphosphate [RHEA:22328]
  2-(2-carboxy-4-methylthiazol-5-yl)ethyl phosphate + 4-amino-2-methyl-5-(diphosphooxymethyl)pyrimidine + 2 H(+) = thiamine phosphate + CO2 + diphosphate [RHEA:47848]
  2-[(2R,5Z)-2-carboxy-4-methylthiazol-5(2H)-ylidene]ethyl phosphate + 4-amino-2-methyl-5-(diphosphooxymethyl)pyrimidine + 2 H(+) = thiamine phosphate + CO2 + diphosphate [RHEA:47844]
Step 1 of 1: thiamine phosphate synthase (EC 2.5.1.3). Genes: thiE (PaecuDRAFT_0405, E0I3N0)
  2-(2-carboxy-4-methylthiazol-5-yl)ethyl phosphate + 4-amino-2-methyl-5-(diphosphooxymethyl)pyrimidine + 2 H(+) = thiamine phosphate + CO2 + diphosphate [RHEA:47848]
  4-methyl-5-(2-phosphooxyethyl)-thiazole + 4-amino-2-methyl-5-(diphosphooxymethyl)pyrimidine + H(+) = thiamine phosphate + diphosphate [RHEA:22328]
  2-[(2R,5Z)-2-carboxy-4-methylthiazol-5(2H)-ylidene]ethyl phosphate + 4-amino-2-methyl-5-(diphosphooxymethyl)pyrimidine + 2 H(+) = thiamine phosphate + CO2 + diphosphate [RHEA:47844]

Sub-pathway: thiamine diphosphate from thiamine phosphate
Step 1 of 1: thiamine-phosphate kinase (EC 2.7.4.16). Genes: thiL (PaecuDRAFT_1495, E0I771)
  thiamine phosphate + ATP = thiamine diphosphate + ADP [RHEA:15913]

Not placed at a step:
Member: glycine oxidase (EC 1.4.3.19). Genes: PaecuDRAFT_1171 (E0I699)
  glycine + O2 + H2O = glyoxylate + H2O2 + NH4(+) [RHEA:11532]
Member: tRNA uracil 4-sulfurtransferase (EC 2.8.1.4). Genes: thiI (PaecuDRAFT_0301, E0I3C6)
  [ThiI sulfur-carrier protein]-S-sulfanyl-L-cysteine + a uridine in tRNA + 2 reduced [2Fe-2S]-[ferredoxin] + ATP + H(+) = [ThiI sulfur-carrier protein]-L-cysteine + a 4-thiouridine in tRNA + 2 oxidized [2Fe-2S]-[ferredoxin] + AMP + diphosphate [RHEA:24176]
  [ThiS sulfur-carrier protein]-C-terminal Gly-Gly-AMP + S-sulfanyl-L-cysteinyl-[cysteine desulfurase] + AH2 = [ThiS sulfur-carrier protein]-C-terminal-Gly-aminoethanethioate + L-cysteinyl-[cysteine desulfurase] + A + AMP + 2 H(+) [RHEA:43340]
Member: phosphomethylpyrimidine synthase (EC 4.1.99.17). Genes: thiC (PaecuDRAFT_1175, E0I6A3)
  5-amino-1-(5-phospho-beta-D-ribosyl)imidazole + S-adenosyl-L-methionine = 4-amino-2-methyl-5-(phosphooxymethyl)pyrimidine + CO + 5'-deoxyadenosine + formate + L-methionine + 3 H(+) [RHEA:24840]
Member: thiazole synthase (EC 2.8.1.10). Genes: thiG (PaecuDRAFT_1172, E0I6A0)
  [ThiS sulfur-carrier protein]-C-terminal-Gly-aminoethanethioate + 2-iminoacetate + 1-deoxy-D-xylulose 5-phosphate = [ThiS sulfur-carrier protein]-C-terminal Gly-Gly + 2-[(2R,5Z)-2-carboxy-4-methylthiazol-5(2H)-ylidene]ethyl phosphate + 2 H2O + H(+) [RHEA:26297]
